Organism: Heyndrickxia sporothermodurans. Proteins placed by automatic annotation (unreviewed entries).

Sub-pathway: L-histidine from 5-phospho-alpha-D-ribose 1-diphosphate
Step 1 of 9: ATP phosphoribosyltransferase (EC 2.4.2.17). Genes: hisG (B4102_2748, A0A150L811)
  1-(5-phospho-beta-D-ribosyl)-ATP + diphosphate = 5-phospho-alpha-D-ribose 1-diphosphate + ATP [RHEA:18473]
Step 3 of 9: phosphoribosyl-AMP cyclohydrolase (EC 3.5.4.19); phosphoribosyl-ATP diphosphatase (EC 3.6.1.31). Genes: hisI (B4102_2742, A0A150L876)
  1-(5-phospho-beta-D-ribosyl)-5'-AMP + H2O = 1-(5-phospho-beta-D-ribosyl)-5-[(5-phospho-beta-D-ribosylamino)methylideneamino]imidazole-4-carboxamide [RHEA:20049]
  1-(5-phospho-beta-D-ribosyl)-ATP + H2O = 1-(5-phospho-beta-D-ribosyl)-5'-AMP + diphosphate + H(+) [RHEA:22828]
Step 4 of 9: 1-(5-phosphoribosyl)-5-[(5-phosphoribosylamino)methylideneamino]imidazole-4-carboxamide isomerase (EC 5.3.1.16). Genes: hisA (B4102_2744, A0A150L822)
  1-(5-phospho-beta-D-ribosyl)-5-[(5-phospho-beta-D-ribosylamino)methylideneamino]imidazole-4-carboxamide = 5-[(5-phospho-1-deoxy-D-ribulos-1-ylimino)methylamino]-1-(5-phospho-beta-D-ribosyl)imidazole-4-carboxamide [RHEA:15469]
Step 5 of 9: imidazole glycerol-phosphate synthase (EC 4.3.2.10). Genes: hisF (B4102_2743, A0A150L901)
  5-[(5-phospho-1-deoxy-D-ribulos-1-ylimino)methylamino]-1-(5-phospho-beta-D-ribosyl)imidazole-4-carboxamide + L-glutamine = D-erythro-1-(imidazol-4-yl)glycerol 3-phosphate + 5-amino-1-(5-phospho-beta-D-ribosyl)imidazole-4-carboxamide + L-glutamate + H(+) [RHEA:24793]
Step 5 of 9: imidazole glycerol-phosphate synthase (EC 4.3.2.10); glutaminase (EC 3.5.1.2). Genes: hisH (B4102_2745, A0A150L816)
  5-[(5-phospho-1-deoxy-D-ribulos-1-ylimino)methylamino]-1-(5-phospho-beta-D-ribosyl)imidazole-4-carboxamide + L-glutamine = D-erythro-1-(imidazol-4-yl)glycerol 3-phosphate + 5-amino-1-(5-phospho-beta-D-ribosyl)imidazole-4-carboxamide + L-glutamate + H(+) [RHEA:24793]
  L-glutamine + H2O = L-glutamate + NH4(+) [RHEA:15889]
Step 6 of 9: imidazoleglycerol-phosphate dehydratase (EC 4.2.1.19). Genes: hisB (B4102_2746, A0A150L8W5)
  D-erythro-1-(imidazol-4-yl)glycerol 3-phosphate = 3-(imidazol-4-yl)-2-oxopropyl phosphate + H2O [RHEA:11040]
Step 7 of 9: histidinol-phosphate transaminase (EC 2.6.1.9). Genes: hisC (B4102_2529, A0A150LAA0)
  L-histidinol phosphate + 2-oxoglutarate = 3-(imidazol-4-yl)-2-oxopropyl phosphate + L-glutamate [RHEA:23744]
Step 9 of 9: histidinol dehydrogenase (EC 1.1.1.23). Genes: hisD (B4102_2747, A0A150L890)
  L-histidinol + 2 NAD(+) + H2O = L-histidine + 2 NADH + 3 H(+) [RHEA:20641]

Not placed at a step:
Other members. Genes: hisZ (B4102_2749, A0A150L9U2)

Pathway: L-histidine biosynthesis (amino-acid biosynthesis) in Heyndrickxia sporothermodurans.
